Organism: Saccharopolyspora hirsuta. Proteins placed by automatic annotation (unreviewed entries).

Sub-pathway: cob(II)yrinate a,c-diamide from precorrin-2 (aerobic route)
Step 9 of 10: hydrogenobyrinic acid a,c-diamide synthase (glutamine-hydrolyzing) (EC 6.3.5.9). Genes: cobB (F1721_15885, A0A5M7BQE7)
  hydrogenobyrinate + 2 L-glutamine + 2 ATP + 2 H2O = hydrogenobyrinate a,c-diamide + 2 L-glutamate + 2 ADP + 2 phosphate + 2 H(+) [RHEA:12544]

Sub-pathway: cob(II)yrinate a,c-diamide from sirohydrochlorin (anaerobic route)
Step 6 of 10: cobalt-precorrin-5B (C(1))-methyltransferase (EC 2.1.1.195). Genes: cbiD (F1721_15800, A0A5M7BYY9)
  Co-precorrin-5B + S-adenosyl-L-methionine = Co-precorrin-6A + S-adenosyl-L-homocysteine [RHEA:26285]

Sub-pathway: adenosylcobalamin from cob(II)yrinate a,c-diamide
Step 2 of 7: corrinoid adenosyltransferase (EC 2.5.1.17). Genes: F1721_17370 (A0A5M7BZQ6)
  2 cob(II)alamin + reduced [electron-transfer flavoprotein] + 2 ATP = 2 adenosylcob(III)alamin + 2 triphosphate + oxidized [electron-transfer flavoprotein] + 3 H(+) [RHEA:28671]
  2 cob(II)yrinate a,c diamide + reduced [electron-transfer flavoprotein] + 2 ATP = 2 adenosylcob(III)yrinate a,c-diamide + 2 triphosphate + oxidized [electron-transfer flavoprotein] + 3 H(+) [RHEA:11528]
Step 5 of 7: adenosylcobinamide-phosphate guanylyltransferase (EC 2.7.7.62); adenosylcobinamide kinase (EC 2.7.1.156). Genes: cobU (F1721_30020, A0A5M7BEB7)
  adenosylcob(III)inamide phosphate + GTP + H(+) = adenosylcob(III)inamide-GDP + diphosphate [RHEA:22712]
  adenosylcob(III)inamide + ATP = adenosylcob(III)inamide phosphate + ADP + H(+) [RHEA:15769]
  adenosylcob(III)inamide + GTP = adenosylcob(III)inamide phosphate + GDP + H(+) [RHEA:15765]
Step 7 of 7: adenosylcobinamide-GDP ribazoletransferase (EC 2.7.8.26). Genes: cobS (F1721_30010, A0A5M7BAU2)
  alpha-ribazole + adenosylcob(III)inamide-GDP = adenosylcob(III)alamin + GMP + H(+) [RHEA:16049]
  alpha-ribazole 5'-phosphate + adenosylcob(III)inamide-GDP = adenosylcob(III)alamin 5'-phosphate + GMP + H(+) [RHEA:23560]

Not placed at a step:
Other members. Genes: cobD (F1721_30950, A0A5M7BAC0), cbiE (F1721_15790, A0A5M7BRM5), F1721_15805 (A0A5M7BRM7), F1721_15810 (A0A5M7BSW4), F1721_15815 (A0A5M7BSW7), cobJ (F1721_15870, A0A5M7BSX2), cobM (F1721_15795, A0A5M7BTM7), cbiE (F1721_15875, A0A5M7BZ11), cobM (F1721_15880, A0A5M7C1Z7), cobQ (F1721_16045, A0A5M7C230)

Pathway: adenosylcobalamin biosynthesis (cofactor biosynthesis) in Saccharopolyspora hirsuta.
